Riboflavin biosynthesis in Photorhabdus aegyptia

Class: Cofactor biosynthesis. Proteins placed by automatic annotation (unreviewed entries).

Sub-pathway: 2-hydroxy-3-oxobutyl phosphate from D-ribulose 5-phosphate
Step 1 of 1: 3,4-dihydroxy-2-butanone-4-phosphate synthase (EC 4.1.99.12). Genes: ribB (BA1DRAFT_01992, A0A022PIW7)
  D-ribulose 5-phosphate = (2S)-2-hydroxy-3-oxobutyl phosphate + formate + H(+) [RHEA:18457]

Sub-pathway: 5-amino-6-(D-ribitylamino)uracil from GTP
Step 2 of 4: diaminohydroxyphosphoribosylaminopyrimidine deaminase (EC 3.5.4.26); 5-amino-6-(5-phosphoribosylamino)uracil reductase (EC 1.1.1.193). Genes: BA1DRAFT_00008 (A0A022PP70)
  2,5-diamino-6-hydroxy-4-(5-phosphoribosylamino)-pyrimidine + H2O + H(+) = 5-amino-6-(5-phospho-D-ribosylamino)uracil + NH4(+) [RHEA:21868]
  5-amino-6-(5-phospho-D-ribitylamino)uracil + NADP(+) = 5-amino-6-(5-phospho-D-ribosylamino)uracil + NADPH + H(+) [RHEA:17845]

Sub-pathway: riboflavin from 2-hydroxy-3-oxobutyl phosphate and 5-amino-6-(D-ribitylamino)uracil
Step 1 of 2: 6,7-dimethyl-8-ribityllumazine synthase (EC 2.5.1.78). Genes: ribH (BA1DRAFT_00009, A0A022PSG2)
  (2S)-2-hydroxy-3-oxobutyl phosphate + 5-amino-6-(D-ribitylamino)uracil = 6,7-dimethyl-8-(1-D-ribityl)lumazine + phosphate + 2 H2O + H(+) [RHEA:26152]
Step 2 of 2: riboflavin synthase (EC 2.5.1.9). Genes: BA1DRAFT_00088 (A0A022PR57)
  2 6,7-dimethyl-8-(1-D-ribityl)lumazine + H(+) = 5-amino-6-(D-ribitylamino)uracil + riboflavin [RHEA:20772]
